# D-Amino acid metabolism - Oreochromis niloticus (Nile tilapia)
KEGG pathway onl00470
Organism: Oreochromis niloticus (Nile tilapia) (Eukaryotes > Animals > Fishes > other Teleostei)
The steps and any description are KEGG's general ones. This genome's genes are matched to them by orthology.
Class: Metabolism > Metabolism of other amino acids

Reactions:
- cis-4-Hydroxy-D-proline => 1-Pyrroline-4-hydroxy-2-carboxylate. cis-4-Hydroxy-D-proline + Oxygen <=> 1-Pyrroline-4-hydroxy-2-carboxylate + Hydrogen peroxide (R04221, EC 1.4.3.3). Catalysed by D-amino-acid oxidase: dao (100707832).
- D-Ornithine => 5-Amino-2-oxopentanoic acid. D-Ornithine + H2O + Oxygen <=> 5-Amino-2-oxopentanoic acid + Ammonia + Hydrogen peroxide (R02457, EC 1.4.3.3). Catalysed by D-amino-acid oxidase: dao.
- D-Arginine => 5-Guanidino-2-oxopentanoate. D-Arginine + H2O + Oxygen <=> 5-Guanidino-2-oxopentanoate + Ammonia + Hydrogen peroxide (R02923, EC 1.4.3.3). Catalysed by D-amino-acid oxidase: dao.
- D-Aspartate => Oxaloacetate. D-Aspartate + H2O + Oxygen <=> Oxaloacetate + Ammonia + Hydrogen peroxide (R00359, EC 1.4.3.1). Catalysed by D-aspartate oxidase: ddo (100697237).
- D-Glutamine => D-Glutamate. D-Glutamine + H2O <=> D-Glutamate + Ammonia (R01579, EC 3.5.1.2). Catalysed by glutaminase: gls2b (100694977), 100704850, 100706550, 100711430.
- D-Glutamate => 5-Oxo-D-proline. D-Glutamate <=> 5-Oxo-D-proline + H2O (R01583, EC 4.2.1.48). Catalysed by D-glutamate cyclase: dglucy (100699337).
- D-Serine <=> Pyruvate. D-Serine <=> Pyruvate + Ammonia (R00221, EC 4.3.1.18). Catalysed by D-serine ammonia-lyase: 100695081, 100700781.
- D-Proline => 1-Pyrroline-2-carboxylate. D-Proline + Oxygen <=> 1-Pyrroline-2-carboxylate + Hydrogen peroxide (R02894, EC 1.4.3.3). Catalysed by D-amino-acid oxidase: dao.

Compounds on the reference map, across all species:
Pyruvate; L-Glutamate; 2-Oxoglutarate; Oxaloacetate; Glycine; L-Alanine; L-Lysine; L-Aspartate; L-Arginine; L-Glutamine; L-Serine; L-Methionine; L-Ornithine; L-Phenylalanine; Acetaldehyde; L-Cysteine; D-Alanine; Putrescine; L-Histidine; L-Proline; Phenylpyruvate; L-Threonine; D-Glutamate; D-Aspartate; 5-Aminopentanoate; 2,5-Dioxopentanoate; D-Ornithine; N-Acetyl-L-glutamate; LL-2,6-Diaminoheptanedioate; meso-2,6-Diaminoheptanedioate; UDP-N-acetylmuramoyl-L-alanyl-D-glutamate; D-Lysine; D-Serine; D-Proline; D-Arginine; D-Cysteine; D-Glutamine; D-Threonine; D-Methionine; D-Alanyl-D-alanine; 5-Amino-2-oxopentanoic acid; Hydroxyproline; 4-Methylthio-2-oxobutanoic acid; Bacitracin; Cadaverine; D-Lombricine; 5-Oxo-D-proline; D-Phenylalanine; N-Phospho-D-lombricine; 6-Amino-2-oxohexanoate; 2-Amino-4-oxopentanoic acid; cis-4-Hydroxy-D-proline; 1-Pyrroline-2-carboxylate; 5-Guanidino-2-oxopentanoate; 5-D-Glutamyl-D-glutamyl-peptide; (2R,4S)-2,4-Diaminopentanoate; O-D-Alanyl-poly(ribitol phosphate); 1-Pyrroline-4-hydroxy-2-carboxylate; D-Alanyl-alanyl-poly(glycerolphosphate); (2R,5S)-2,5-Diaminohexanoate; N-Acetyl-D-phenylalanine; 2-Amino-5-oxohexanoate; Linatine; 2-Oxo-4-hydroxy-5-aminovalerate; Pyrrole-2-carboxylate; D-Histidine; Staphylopine; (2S)-2-Amino-4-{[(1R)-1-carboxy-2-(1H-imidazol-4-yl)ethyl]amino}butanoate; N-Acetyl-D-glutamate

Related pathways:
- Glycolysis / Gluconeogenesis; Citrate cycle (TCA cycle); Alanine, aspartate and glutamate metabolism; Glycine, serine and threonine metabolism; Cysteine and methionine metabolism; Lysine degradation; Arginine and proline metabolism; Histidine metabolism; Phenylalanine metabolism; Pyruvate metabolism
